A KEGG organism pathway
Organism: Strigops habroptila (Kakapo) (Eukaryotes > Animals > Birds > Psittaciformes)
Genes are placed on KEGG's reference pathway by orthology. The organism may not use every step.

Interactions and regulation (reference wiring, genes placed by orthology)
  115619277 [CDH1] activates CTNNB1.
  CTNNB1 is linked to CTNNA3/CTNNA2/CTNNA1 and ARHGAP10 (relation type not given).
  ARHGAP10 activates ACTB/ACTG1/115612443 [ACTB_G1].
  CBL ubiquitinates MET.
  MET phosphorylates GAB1.
  GAB1 activates PIK3R2 group (PIK3R2, PIK3R1, PIK3CA, PIK3CB, PIK3CD, 115611400 [PIK3R1_2_3]) and CRK/CRKL.
  PIK3R2 group activates CDC42.
  CDC42 activates WASL.
  WASL activates ACTR2 group (ACTR2, ACTR3B, ACTR3, ARPC5, ARPC5L, ARPC4, ARPC3, ARPC1A, ARPC1B, ARPC2).
  ACTR2 group activates ACTB/ACTG1/115612443 [ACTB_G1].
  CRK/CRKL activates DOCK1.
  DOCK1 activates RAC1.
  RAC1 activates WASF1/WASF2.
  WASF1/WASF2 activates ACTR2 group.
  SRC activates CTTN/115601753 [CTTN] and PTK2.
  CTTN/115601753 [CTTN] activates DNM3/DNM1/DNM2.
  PTK2 activates BCAR1/115619013 [BCAR1].
  BCAR1/115619013 [BCAR1] phosphorylates PXN.
  PXN activates ACTB/ACTG1/115612443 [ACTB_G1].
  FN1 activates ITGB1.
  ITGB1 activates ILK.
  ILK phosphorylates PXN.
  ARHGEF26 activates RHOG/115603078 [RHOG].
  RHOG/115603078 [RHOG] activates ELMO1 group (ELMO1, ELMO2, ELMO3, 115619225 [ELMO3]).
  ELMO1 group activates DOCK1.
  RHOA activates ACTB/ACTG1/115612443 [ACTB_G1].
  VCL activates ACTB/ACTG1/115612443 [ACTB_G1].

Genes
  PIK3CA (115611164): phosphatidylinositol 4,5-bisphosphate 3-kinase catalytic subunit alpha isoform isoform X1 [K00922; EC 2.7.1.153]
  PIK3CB (115611766): phosphatidylinositol 4,5-bisphosphate 3-kinase catalytic subunit beta isoform isoform X1 [K00922; EC 2.7.1.153]
  PIK3CD (115617305): phosphatidylinositol 4,5-bisphosphate 3-kinase catalytic subunit delta isoform [K00922; EC 2.7.1.153]
  DNM3 (115611465): dynamin-3 isoform X1 [K01528; EC 3.6.5.5]
  DNM1 (115616916): dynamin-1 isoform X1 [K01528; EC 3.6.5.5]
  CTNNB1 (115619830): catenin beta-1 [K02105]
  115611400: phosphatidylinositol 3-kinase regulatory subunit gamma isoform X1 [K02649]
  PIK3R2 (115618216): phosphatidylinositol 3-kinase regulatory subunit beta [K02649]
  PIK3R1 (115619483): phosphatidylinositol 3-kinase regulatory subunit alpha isoform X1 [K02649]
  RAC1 (115607090): ras-related C3 botulinum toxin substrate 1 isoform X1 [K04392]
  CDC42 (115617517): cell division control protein 42 homolog isoform X1 [K04393]
  CRK (115601972): adapter molecule crk isoform X1 [K04438]
  CRKL (115614076): crk-like protein [K04438]
  RHOA (115614455): transforming protein RhoA [K04513]
  CLTA (115601191): clathrin light chain A isoform X1 [K04644]
  CLTB (115615576): clathrin light chain B [K04645]
  CLTC (115601960): clathrin heavy chain 1 [K04646]
  CLTCL1 (115614230): clathrin heavy chain 2 isoform X1 [K04646]
  CBL (115616290): E3 ubiquitin-protein ligase CBL [K04707; EC 2.3.2.27]
  MET (115604873): hepatocyte growth factor receptor isoform X1 [K05099; EC 2.7.10.1]
  115619277: LOW QUALITY PROTEIN: cadherin-1-like [K05689]
  CTNNA3 (115608349): catenin alpha [K05691]
  CTNNA2 (115610355): catenin alpha [K05691]
  CTNNA1 (115616104): catenin alpha [K05691]
  ACTB (115606888): actin, cytoplasmic 1 [K05692]
  115612443: actin, cytoplasmic type 5 [K05692]
  ACTG1 (115616751): actin, cytoplasmic 2 [K05692]
  VCL (115609134): vinculin isoform X1 [K05700]
  SRC (115615139): proto-oncogene tyrosine-protein kinase Src isoform X1 [K05704; EC 2.7.10.2]
  FN1 (115608501): fibronectin isoform X1 [K05717]
  ITGB1 (115615651): integrin beta-1 [K05719]
  PTK2 (115614758): focal adhesion kinase 1 isoform X1 [K05725; EC 2.7.10.2]
  BCAR1 (115601091): breast cancer anti-estrogen resistance 1 [K05726]
  115619013: breast cancer anti-estrogen resistance 1 [K05726]
  WASF2 (115615750): WAS protein family, member 2 [K05748]
  WASF1 (115609760): WAS protein family, member 1 [K05753]
  ARPC5 (115611639): actin-related protein 2/3 complex subunit 5 [K05754]
  ARPC5L (115617161): actin-related protein 2/3 complex subunit 5-like protein [K05754]
  ARPC4 (115614924): actin-related protein 2/3 complex subunit 4 [K05755]
  ARPC3 (115614154): actin-related protein 2/3 complex subunit 3 [K05756]
  ARPC1A (115606808): actin-related protein 2/3 complex subunit 1A [K05757]
  ARPC1B (115606809): actin-related protein 2/3 complex subunit 1B [K05757]
  ARPC2 (115608930): actin-related protein 2/3 complex subunit 2 [K05758]
  PXN (115614765): paxillin [K05760]
  115601753: cortactin [K06106]
  CTTN (115607145): cortactin [K06106]
  ILK (115602354): integrin-linked protein kinase [K06272; EC 2.7.11.1]
  CAV1 (115604874): caveolin 1 [K06278]
  SHC1 (115602564): SHC-transforming protein 1 isoform X1 [K06279]
  RHOG (115602258): rho-related GTP-binding protein RhoG [K07863]
  115603078: rho-related GTP-binding protein RhoG-like [K07863]
  GAB1 (115610557): GRB2-associated-binding protein 1 isoform X1 [K09593]
  ELMO1 (115604182): engulfment and cell motility protein 1 isoform X1 [K12366]
  CAV2 (115605663): caveolin 2 [K12958]
  CAV3 (115614556): caveolin 3 [K12959]
  DOCK1 (115608027): dedicator of cytokinesis protein 1 [K13708]
  MAD2L2 (115617319): mitotic spindle assembly checkpoint protein MAD2B [K13728]
  ARHGAP10 (115610277): Rho GTPase-activating protein 10 [K13736]
  CD2AP (115609619): CD2-associated protein isoform X1 [K13738]
  ARHGEF26 (115611476): rho guanine nucleotide exchange factor 26 [K13744]
  SEPTIN3 (115605355): neuronal-specific septin-3 isoform X1 [K16938]
  SEPTIN9 (115616663): septin-9 isoform X1 [K16938]
  SEPTIN11 (115610645): septin-11 isoform X1 [K16939]
  SEPTIN6 (115613262): septin-6 isoform X1 [K16939]
  SEPTIN8 (115615659): septin-8 isoform X1 [K16939]
  SEPTIN2 (115612362): septin-2 [K16942]
  115614618: septin-2 [K16942]
  ACTR2 (115610083): actin-related protein 2 [K17260]
  SHC2 (115618057): SHC-transforming protein 2 [K17447]
  SHC3 (115600820): SHC-transforming protein 3 isoform X1 [K17448]
  SHC4 (115613139): SHC-transforming protein 4 isoform X1 [K17449]
  ACTR3B (115604935): actin-related protein 3B isoform X1 [K18584]
  ACTR3 (115608091): actin-related protein 3 isoform X1 [K18584]
  ELMO2 (115615023): engulfment and cell motility protein 2 isoform X1 [K18985]
  ELMO3 (115600648): engulfment and cell motility protein 3 [K19241]
  115619225: engulfment and cell motility protein 3 [K19241]
  DNM2 (115603419): LOW QUALITY PROTEIN: dynamin-2 [K23484; EC 3.6.5.5]
  WASL (115605140): neural Wiskott-Aldrich syndrome protein isoform X1 [K23612]

This pathway is Bacterial invasion of epithelial cells - Strigops habroptila (Kakapo).
KEGG pathway shab05100
Class: Human Diseases > Infectious disease: bacterial
